L-proline biosynthesis in Aspergillus ochraceoroseus

Class: Amino-acid biosynthesis. Proteins placed by automatic annotation (unreviewed entries).

Sub-pathway: L-glutamate 5-semialdehyde from L-glutamate
Step 2 of 2: glutamate-5-semialdehyde dehydrogenase (EC 1.2.1.41). Genes: AOCH_001189 (A0A0F8UUL5)
  L-glutamate 5-semialdehyde + phosphate + NADP(+) = L-glutamyl 5-phosphate + NADPH + H(+) [RHEA:19541]

Sub-pathway: L-glutamate 5-semialdehyde from L-ornithine
Step 1 of 1: ornithine aminotransferase (EC 2.6.1.13). Genes: AOCH_005814 (A0A0F8X5Z9)
  a 2-oxocarboxylate + L-ornithine = L-glutamate 5-semialdehyde + an L-alpha-amino acid [RHEA:13877]

Sub-pathway: L-proline from L-glutamate 5-semialdehyde
Step 1 of 1: pyrroline-5-carboxylate reductase (EC 1.5.1.2). Genes: AOCH_004759 (A0A0F8TWP1)
  L-proline + NADP(+) = (S)-1-pyrroline-5-carboxylate + NADPH + 2 H(+) [RHEA:14109]
